# Lysine biosynthesis - Neisseria sp. KEM232
KEGG pathway nek00300
Organism: Neisseria sp. KEM232 (Prokaryotes > Bacteria > Betaproteobacteria > Neisseria)
Genes are placed on KEGG's reference pathway by orthology. The organism may not use every step.
Class: Metabolism > Amino acid metabolism

Lysine biosynthesis, succinyl-DAP pathway, aspartate => lysine (module M00016, complete in this genome):
1) L-Aspartate => 4-Phospho-L-aspartate. ATP + L-Aspartate <=> ADP + 4-Phospho-L-aspartate (R00480, EC 2.7.2.4). Catalysed by aspartate kinase: CGZ77_00360.
2) 4-Phospho-L-aspartate => L-Aspartate 4-semialdehyde. L-Aspartate 4-semialdehyde + Orthophosphate + NADP+ <=> 4-Phospho-L-aspartate + NADPH + H+ (R02291, EC 1.2.1.11). Catalysed by aspartate-semialdehyde dehydrogenase: asd (CGZ77_00910).
3) L-Aspartate 4-semialdehyde => (2S,4S)-4-Hydroxy-2,3,4,5-tetrahydrodipicolinate. L-Aspartate 4-semialdehyde + Pyruvate <=> (2S,4S)-4-Hydroxy-2,3,4,5-tetrahydrodipicolinate + H2O (R10147, EC 4.3.3.7). Catalysed by 4-hydroxy-tetrahydrodipicolinate synthase: CGZ77_03555.
4) (2S,4S)-4-Hydroxy-2,3,4,5-tetrahydrodipicolinate => 2,3,4,5-Tetrahydrodipicolinate. 2,3,4,5-Tetrahydrodipicolinate + NAD+ + H2O <=> (2S,4S)-4-Hydroxy-2,3,4,5-tetrahydrodipicolinate + NADH + H+ (R04198, EC 1.17.1.8). Catalysed by 4-hydroxy-tetrahydrodipicolinate reductase: CGZ77_06725. Alternatively: 2,3,4,5-Tetrahydrodipicolinate + NADP+ + H2O <=> (2S,4S)-4-Hydroxy-2,3,4,5-tetrahydrodipicolinate + NADPH + H+ (R04199, EC 1.17.1.8). Catalysed by 4-hydroxy-tetrahydrodipicolinate reductase: CGZ77_06725.
5) 2,3,4,5-Tetrahydrodipicolinate => N-Succinyl-2-L-amino-6-oxoheptanedioate. Succinyl-CoA + 2,3,4,5-Tetrahydrodipicolinate + H2O <=> CoA + N-Succinyl-2-L-amino-6-oxoheptanedioate (R04365, EC 2.3.1.117). Catalysed by 2,3,4,5-tetrahydropyridine-2,6-dicarboxylate N-succinyltransferase: dapD (CGZ77_01620).
6) N-Succinyl-2-L-amino-6-oxoheptanedioate <=> N-Succinyl-LL-2,6-diaminoheptanedioate. N-Succinyl-LL-2,6-diaminoheptanedioate + 2-Oxoglutarate <=> N-Succinyl-2-L-amino-6-oxoheptanedioate + L-Glutamate (R04475, EC 2.6.1.17). Catalysed by acetylornithine/N-succinyldiaminopimelate aminotransferase: CGZ77_00135; N-succinyldiaminopimelate aminotransferase: CGZ77_00310.
7) N-Succinyl-LL-2,6-diaminoheptanedioate => LL-2,6-Diaminoheptanedioate. N-Succinyl-LL-2,6-diaminoheptanedioate + H2O <=> Succinate + LL-2,6-Diaminoheptanedioate (R02734, EC 3.5.1.18). Catalysed by succinyl-diaminopimelate desuccinylase: CGZ77_06910.
8) LL-2,6-Diaminoheptanedioate <=> meso-2,6-Diaminoheptanedioate (R02735, EC 5.1.1.7). Catalysed by diaminopimelate epimerase: CGZ77_07330.
9) meso-2,6-Diaminoheptanedioate => L-Lysine. meso-2,6-Diaminoheptanedioate <=> L-Lysine + CO2 (R00451, EC 4.1.1.20). Catalysed by diaminopimelate decarboxylase: lysA (CGZ77_04705).

Further reactions:
  meso-2,6-Diaminoheptanedioate => UDP-N-acetylmuramoyl-L-alanyl-gamma-D-glutamyl-meso-2,6-diaminopimelate. ATP + UDP-N-acetylmuramoyl-L-alanyl-D-glutamate + meso-2,6-Diaminoheptanedioate <=> ADP + Orthophosphate + UDP-N-acetylmuramoyl-L-alanyl-gamma-D-glutamyl-meso-2,6-diaminopimelate (R02788, EC 6.3.2.13). Catalysed by UDP-N-acetylmuramoyl-L-alanyl-D-glutamate--2,6-diaminopimelate ligase: CGZ77_09970.
  UDP-N-acetylmuramoyl-L-alanyl-gamma-D-glutamyl-meso-2,6-diaminopimelate => UDP-N-acetylmuramoyl-L-alanyl-D-glutamyl-6-carboxy-L-lysyl-D-alanyl-D-alanine. ATP + UDP-N-acetylmuramoyl-L-alanyl-gamma-D-glutamyl-meso-2,6-diaminopimelate + D-Alanyl-D-alanine <=> ADP + Orthophosphate + UDP-N-acetylmuramoyl-L-alanyl-D-glutamyl-6-carboxy-L-lysyl-D-alanyl-D-alanine (R04617, EC 6.3.2.10). Catalysed by UDP-N-acetylmuramoyl-tripeptide--D-alanyl-D-alanine ligase: CGZ77_09960.
  L-Homoserine <=> L-Aspartate 4-semialdehyde. L-Homoserine + NAD+ <=> L-Aspartate 4-semialdehyde + NADH + H+ (R01773, EC 1.1.1.3). Catalysed by homoserine dehydrogenase: CGZ77_03645.
  L-Homoserine <=> L-Aspartate 4-semialdehyde. L-Homoserine + NADP+ <=> L-Aspartate 4-semialdehyde + NADPH + H+ (R01775, EC 1.1.1.3). Catalysed by homoserine dehydrogenase: CGZ77_03645.

Modules complete in this genome:
  Lysine biosynthesis, succinyl-DAP pathway, aspartate => lysine (M00016)
